Pentose phosphate pathway in Mesosutterella multiformis

Class: Carbohydrate degradation. Proteins placed by automatic annotation (unreviewed entries).

Sub-pathway: D-ribose 5-phosphate from D-ribulose 5-phosphate (non-oxidative stage)
Step 1 of 1: ribose-5-phosphate isomerase (EC 5.3.1.6). Genes: rpiA (MESMUL_09400, A0A388SBI9)
  aldehydo-D-ribose 5-phosphate = D-ribulose 5-phosphate [RHEA:14657]

Sub-pathway: D-glyceraldehyde 3-phosphate and beta-D-fructose 6-phosphate from D-ribose 5-phosphate and D-xylulose 5-phosphate (non-oxidative stage)
Step 2 of 3: transaldolase (EC 2.2.1.2). Genes: tal (MESMUL_11830, A0A388SEE8)
  D-sedoheptulose 7-phosphate + D-glyceraldehyde 3-phosphate = D-erythrose 4-phosphate + beta-D-fructose 6-phosphate [RHEA:17053]
